L-phenylalanine biosynthesis in Phreatobacter aquaticus

Class: Amino-acid biosynthesis. Proteins placed by automatic annotation (unreviewed entries).

Sub-pathway: phenylpyruvate from prephenate
Step 1 of 1: prephenate dehydratase (EC 4.2.1.51). Genes: E8L99_07970 (A0A4D7QTH9)
  prephenate + H(+) = 3-phenylpyruvate + CO2 + H2O [RHEA:21648]
